L-tyrosine biosynthesis in Schaalia canis

Class: Amino-acid biosynthesis. Proteins placed by automatic annotation (unreviewed entries).

Sub-pathway: (4-hydroxyphenyl)pyruvate from prephenate (NAD(+) route)
Step 1 of 1: prephenate dehydrogenase (EC 1.3.1.12). Genes: EII11_00540 (A0A3P1SHB4)
  prephenate + NAD(+) = 3-(4-hydroxyphenyl)pyruvate + CO2 + NADH [RHEA:13869]
